# Fatty acid biosynthesis - Microbacterium aurugineum
KEGG pathway maug00061
Organism: Microbacterium aurugineum (Prokaryotes > Bacteria > Actinomycetota > Microbacterium)
Derived from the reference map by orthology, which does not show that the pathway is active here.
Class: Metabolism > Lipid metabolism

[Fatty acid biosynthesis, initiation (module M00082, partly present)]
1) Acetyl-CoA <=> Malonyl-CoA. ATP + Acetyl-CoA + HCO3- <=> ADP + Orthophosphate + Malonyl-CoA (R00742, EC 6.4.1.2). Catalysed by acetyl-CoA/propionyl-CoA/long-chain acyl-CoA carboxylase, biotin carboxylase, biotin carboxyl carrier protein: KV397_05345, KV397_14930.
2) Malonyl-CoA => Malonyl-[acyl-carrier protein]. Malonyl-CoA + Acyl-carrier protein <=> CoA + Malonyl-[acyl-carrier protein] (R01626, EC 2.3.1.39). Catalysed by [acyl-carrier-protein] S-malonyltransferase: KV397_07360.
3) From the substrate of step 1: Acetyl-CoA => Acetyl-[acyl-carrier protein]. Reaction R01624. No gene is listed for this step.
4) Acetyl-[acyl-carrier protein] + Malonyl-[acyl-carrier protein] => Acetoacetyl-[acp]. Acetyl-[acyl-carrier protein] + Malonyl-[acyl-carrier protein] <=> Acetoacetyl-[acp] + CO2 + Acyl-carrier protein (R04355, EC 2.3.1.179). Catalysed by 3-oxoacyl-[acyl-carrier-protein] synthase II: KV397_07345.
Alternative to steps 3-4: Acetyl-CoA + Malonyl-[acyl-carrier protein] => Acetoacetyl-[acp]. Acetyl-CoA + Malonyl-[acyl-carrier protein] <=> Acetoacetyl-[acp] + CoA + CO2 (R10707, EC 2.3.1.180). Catalysed by 3-oxoacyl-[acyl-carrier-protein] synthase III: KV397_07355.

[Further reactions]
Acetoacetyl-[acp] <=> (3R)-3-Hydroxybutanoyl-[acyl-carrier protein]. (3R)-3-Hydroxybutanoyl-[acyl-carrier protein] + NADP+ <=> Acetoacetyl-[acp] + NADPH + H+ (R04533, EC 1.1.1.100). Catalysed by 3-oxoacyl-[acyl-carrier protein] reductase: KV397_07275, KV397_11550.
Butyryl-[acp] + Malonyl-[acyl-carrier protein] => 3-Oxohexanoyl-[acp]. Butyryl-[acp] + Malonyl-[acyl-carrier protein] <=> 3-Oxohexanoyl-[acp] + CO2 + Acyl-carrier protein (R04952, EC 2.3.1.179). Catalysed by 3-oxoacyl-[acyl-carrier-protein] synthase II: KV397_07345.
3-Oxohexanoyl-[acp] <=> (3R)-3-Hydroxyhexanoyl-[acyl-carrier protein]. (3R)-3-Hydroxyhexanoyl-[acyl-carrier protein] + NADP+ <=> 3-Oxohexanoyl-[acp] + NADPH + H+ (R04953, EC 1.1.1.100). Catalysed by 3-oxoacyl-[acyl-carrier protein] reductase: KV397_07275, KV397_11550.
Hexanoyl-[acp] + Malonyl-[acyl-carrier protein] => 3-Oxooctanoyl-[acp]. Hexanoyl-[acp] + Malonyl-[acyl-carrier protein] <=> 3-Oxooctanoyl-[acp] + CO2 + Acyl-carrier protein (R04957, EC 2.3.1.179). Catalysed by 3-oxoacyl-[acyl-carrier-protein] synthase II: KV397_07345.
3-Oxooctanoyl-[acp] <=> (3R)-3-Hydroxyoctanoyl-[acyl-carrier protein]. (3R)-3-Hydroxyoctanoyl-[acyl-carrier protein] + NADP+ <=> 3-Oxooctanoyl-[acp] + NADPH + H+ (R04536, EC 1.1.1.100). Catalysed by 3-oxoacyl-[acyl-carrier protein] reductase: KV397_07275, KV397_11550.
Octanoyl-[acp] + Malonyl-[acyl-carrier protein] => 3-Oxodecanoyl-[acp]. Octanoyl-[acp] + Malonyl-[acyl-carrier protein] <=> 3-Oxodecanoyl-[acp] + CO2 + Acyl-carrier protein (R04960, EC 2.3.1.179). Catalysed by 3-oxoacyl-[acyl-carrier-protein] synthase II: KV397_07345.
3-Oxodecanoyl-[acp] <=> (3R)-3-Hydroxydecanoyl-[acyl-carrier protein]. (3R)-3-Hydroxydecanoyl-[acyl-carrier protein] + NADP+ <=> 3-Oxodecanoyl-[acp] + NADPH (R04534, EC 1.1.1.100). Catalysed by 3-oxoacyl-[acyl-carrier protein] reductase: KV397_07275, KV397_11550.
Decanoyl-[acp] + Malonyl-[acyl-carrier protein] => 3-Oxododecanoyl-[acp]. Decanoyl-[acp] + Malonyl-[acyl-carrier protein] <=> 3-Oxododecanoyl-[acp] + CO2 + Acyl-carrier protein (R04963, EC 2.3.1.179). Catalysed by 3-oxoacyl-[acyl-carrier-protein] synthase II: KV397_07345.
3-Oxododecanoyl-[acp] <=> (3R)-3-Hydroxydodecanoyl-[acyl-carrier protein]. (3R)-3-Hydroxydodecanoyl-[acyl-carrier protein] + NADP+ <=> 3-Oxododecanoyl-[acp] + NADPH + H+ (R04964, EC 1.1.1.100). Catalysed by 3-oxoacyl-[acyl-carrier protein] reductase: KV397_07275, KV397_11550.
Dodecanoyl-[acyl-carrier protein] + Malonyl-[acyl-carrier protein] => 3-Oxotetradecanoyl-[acp]. Dodecanoyl-[acyl-carrier protein] + Malonyl-[acyl-carrier protein] <=> 3-Oxotetradecanoyl-[acp] + CO2 + Acyl-carrier protein (R04726, EC 2.3.1.179). Catalysed by 3-oxoacyl-[acyl-carrier-protein] synthase II: KV397_07345.
3-Oxotetradecanoyl-[acp] <=> (3R)-3-Hydroxytetradecanoyl-[acyl-carrier protein]. (3R)-3-Hydroxytetradecanoyl-[acyl-carrier protein] + NADP+ <=> 3-Oxotetradecanoyl-[acp] + NADPH + H+ (R04566, EC 1.1.1.100). Catalysed by 3-oxoacyl-[acyl-carrier protein] reductase: KV397_07275, KV397_11550.
Tetradecanoyl-[acp] + Malonyl-[acyl-carrier protein] => 3-Oxohexadecanoyl-[acp]. Tetradecanoyl-[acp] + Malonyl-[acyl-carrier protein] <=> 3-Oxohexadecanoyl-[acp] + CO2 + Acyl-carrier protein (R04968, EC 2.3.1.179). Catalysed by 3-oxoacyl-[acyl-carrier-protein] synthase II: KV397_07345.
3-Oxohexadecanoyl-[acp] <=> (3R)-3-Hydroxypalmitoyl-[acyl-carrier protein]. (3R)-3-Hydroxypalmitoyl-[acyl-carrier protein] + NADP+ <=> 3-Oxohexadecanoyl-[acp] + NADPH + H+ (R04543, EC 1.1.1.100). Catalysed by 3-oxoacyl-[acyl-carrier protein] reductase: KV397_07275, KV397_11550.
Hexadecanoic acid => Palmitoyl-CoA. ATP + Hexadecanoic acid + CoA <=> AMP + Palmitoyl-CoA + Diphosphate (R01280, EC 6.2.1.3). Catalysed by long-chain-fatty-acid---CoA ligase: KV397_06185, KV397_08590.
Acyl-[acyl-carrier protein] + Malonyl-[acyl-carrier protein] => 3-Oxoacyl-[acyl-carrier protein]. Acyl-[acyl-carrier protein] + Malonyl-[acyl-carrier protein] <=> 3-Oxoacyl-[acyl-carrier protein] + CO2 + Acyl-carrier protein (R02768, EC 2.3.1.179). Catalysed by 3-oxoacyl-[acyl-carrier-protein] synthase II: KV397_07345.
3-Oxoacyl-[acyl-carrier protein] <=> (3R)-3-Hydroxyacyl-[acyl-carrier protein]. (3R)-3-Hydroxyacyl-[acyl-carrier protein] + NADP+ <=> 3-Oxoacyl-[acyl-carrier protein] + NADPH + H+ (R02767, EC 1.1.1.100). Catalysed by 3-oxoacyl-[acyl-carrier protein] reductase: KV397_07275, KV397_11550.
Hexadecanoyl-[acp] + Malonyl-[acyl-carrier protein] => 3-Oxostearoyl-[acp]. Hexadecanoyl-[acp] + Malonyl-[acyl-carrier protein] <=> 3-Oxostearoyl-[acp] + Acyl-carrier protein + CO2 (R07762, EC 2.3.1.179). Catalysed by 3-oxoacyl-[acyl-carrier-protein] synthase II: KV397_07345.
3-Oxostearoyl-[acp] <=> (3R)-3-Hydroxyoctadecanoyl-[acyl-carrier protein]. 3-Oxostearoyl-[acp] + NADPH + H+ <=> (3R)-3-Hydroxyoctadecanoyl-[acyl-carrier protein] + NADP+ (R07763, EC 1.1.1.100). Catalysed by 3-oxoacyl-[acyl-carrier protein] reductase: KV397_07275, KV397_11550.
Long-chain fatty acid => Long-chain acyl-CoA. ATP + Long-chain fatty acid + CoA <=> AMP + Diphosphate + Long-chain acyl-CoA (R00390, EC 6.2.1.3). Catalysed by long-chain-fatty-acid---CoA ligase: KV397_06185, KV397_08590.

[Other genes on the map]
KV397_07350: acyl carrier protein [K02078]

[Modules complete in this genome]
beta-Oxidation, acyl-CoA synthesis (M00086)
